L-arginine biosynthesis in Bowdeniella nasicola

Class: Amino-acid biosynthesis. Proteins placed by automatic annotation (unreviewed entries).

Sub-pathway: L-arginine from L-ornithine and carbamoyl phosphate
Step 2 of 3: argininosuccinate synthase (EC 6.3.4.5). Genes: argG (SAMN02910418_01560, A0A1H4B470), argG (BSZ39_09230, A0A1Q5Q1K9)
  L-citrulline + L-aspartate + ATP = 2-(N(omega)-L-arginino)succinate + AMP + diphosphate + H(+) [RHEA:10932]
Step 3 of 3: argininosuccinate lyase (EC 4.3.2.1). Genes: argH (SAMN02910418_01558, A0A1H4B3X8), argH (BSZ39_09220, A0A1Q5Q0W8)
  2-(N(omega)-L-arginino)succinate = fumarate + L-arginine [RHEA:24020]

Sub-pathway: N(2)-acetyl-L-ornithine from L-glutamate
Step 1 of 4: amino-acid N-acetyltransferase (EC 2.3.1.1); glutamate N-acetyltransferase (EC 2.3.1.35). Genes: argJ (SAMN02910418_01563, A0A1H4B4E4), argJ (BSZ39_09245, A0A1Q5Q0V4)
  L-glutamate + acetyl-CoA = N-acetyl-L-glutamate + CoA + H(+) [RHEA:24292]
  N(2)-acetyl-L-ornithine + L-glutamate = N-acetyl-L-glutamate + L-ornithine [RHEA:15349]
Step 2 of 4: acetylglutamate kinase (EC 2.7.2.8). Genes: argB (SAMN02910418_01562, A0A1H4B485), argB (BSZ39_09240, A0A1Q5Q1B5)
  N-acetyl-L-glutamate + ATP = N-acetyl-L-glutamyl 5-phosphate + ADP [RHEA:14629]
Step 3 of 4: N-acetyl-gamma-glutamyl-phosphate reductase (EC 1.2.1.38). Genes: argC (SAMN02910418_01564, A0A1H4B4H2), argC (BSZ39_09250, A0A1Q5Q0V3)
  N-acetyl-L-glutamate 5-semialdehyde + phosphate + NADP(+) = N-acetyl-L-glutamyl 5-phosphate + NADPH + H(+) [RHEA:21588]

Not placed at a step:
Other members. Genes: argR (SAMN02910418_01559, A0A1H4B3Y9), argR (BSZ39_09225, A0A1Q5Q180)
